Bacillus pacificus ANSB901

Carbohydrate-active enzymes of this genome, by CAZy family (locus or protein name [GenBank protein]).
Taxonomy ID: 2026187
Lineage: cellular organisms; Bacteria; Bacillati; Bacillota; Bacilli; Caryophanales; Bacillaceae; Bacillus; Bacillus cereus group
Glycoside Hydrolases (GH) in 26 proteins; GlycosylTransferases (GT) in 45 proteins; Carbohydrate Esterases (CE) in 15 proteins; Auxiliary Activitys (AA) in 3 proteins; Carbohydrate-Binding Modules (CBM) in 14 proteins

GH4 (1): NE411_18745 (CelF) [WEF14888.1]
GH13 (4): NE411_12550 (MalL) [WEF18629.1]; NE411_26235 [WEF16212.1]; NE411_23610 (TreC) [WEF15735.1]; NE411_22515 [WEF15541.1]
GH18 (1): NE411_11055 [WEF18345.1]
GH18+CBM2 (1): NE411_22590 [WEF15556.1]
GH23 (2): NE411_27655 [WEF18998.1]; NE411_01955 [WEF16668.1]
GH25 (2): NE411_06885 [WEF17577.1]; NE411_10875 [WEF18310.1]
GH32 (1): NE411_26780 [WEF19085.1]
GH73 (1): NE411_02480 [WEF16770.1]
GH78 (1): NE411_04220 [WEF17096.1]
GH113 (1): NE411_08875 [WEF17937.1]
GH126 (1): NE411_18830 [WEF14904.1]
GH170 (3): NE411_24645 [WEF15910.1]; NE411_24470 [WEF15877.1]; NE411_24500 [WEF15883.1]
GHnc (2): NE411_03240 [WEF16916.1]; NE411_19955 [WEF15123.1]
GT1 (4): NE411_06020 [WEF17418.1]; NE411_08240 [WEF17833.1]; NE411_03765 [WEF17014.1]; NE411_06775 [WEF17556.1]
GT2 (10): NE411_18905 [WEF14919.1]; NE411_19050 [WEF14947.1]; NE411_04415 [WEF17131.1]; NE411_19865 [WEF15105.1]; NE411_19850 [WEF15102.1]; NE411_19075 [WEF14952.1]; NE411_09595 [WEF18067.1]; NE411_27855 [WEF19036.1]; NE411_26495 [WEF16263.1]; NE411_26515 [WEF16267.1]
GT2+GT2 (3): NE411_22890 [WEF18916.1]; NE411_22905 [WEF15616.1]; NE411_03100 [WEF16889.1]
GT4 (6): NE411_19820 [WEF15096.1]; NE411_19065 [WEF14950.1]; NE411_19070 [WEF14951.1]; NE411_16690 [WEF14531.1]; NE411_01385 (BshA) [WEF16561.1]; NE411_19975 (PelF) [WEF15127.1]
GT4+GT2 (1): NE411_21950 [WEF15443.1]
GT5 (1): NE411_17245 (GlgA) [WEF14636.1]
GT26 (2): NE411_07130 [WEF17624.1]; NE411_19815 [WEF15095.1]
GT28 (3): NE411_22920 [WEF15619.1]; NE411_12025 (MurG) [WEF18529.1]; NE411_14130 (MurG) [WEF14044.1]
GT35 (1): NE411_17240 (GlgP) [WEF14635.1]
GT51 (6): NE411_00985 [WEF16487.1]; NE411_01455 [WEF16575.1]; NE411_04700 [WEF17183.1]; NE411_25750 [WEF16119.1]; NE411_23155 [WEF15648.1]; NE411_19600 [WEF15053.1]
GT102 (1): NE411_04420 [WEF17132.1]
GT119 (5): NE411_26490 [WEF16262.1]; NE411_25600 [WEF16089.1]; NE411_13350 [WEF18778.1]; NE411_12210 [WEF18563.1]; NE411_12030 (SpovE) [WEF18530.1]
GT121 (1): NE411_19060 [WEF14949.1]
CE4 (11): NE411_10515 (PdaB) [WEF18241.1]; NE411_21055 (PdaB) [WEF15308.1]; NE411_25000 [WEF15977.1]; NE411_03265 [WEF16921.1]; NE411_08465 [WEF17873.1]; NE411_03200 [WEF16909.1]; NE411_02645 [WEF16800.1]; NE411_07495 [WEF17691.1]; NE411_11475 [WEF18423.1]; NE411_22795 (PdaA) [WEF15596.1]; NE411_18720 [WEF14883.1]
CE9 (3): NE411_02545 (fragment) [WEF16781.1]; NE411_12825 (NagA) [WEF18855.1]; NE411_02550 (fragment) [WEF16782.1]
CE14 (1): NE411_01380 (Bshb1) [WEF16560.1]
AA10 (2): NE411_06915 [WEF17583.1]; NE411_27025 [WEF19127.1]
AA10+CBM5 (1): NE411_06770 [WEF17555.1]
CBM34+GH13 (1): NE411_12545 [WEF18628.1]
CBM41+CBM48+GH13 (1): NE411_06465 (PulA) [WEF17496.1]
CBM48+GH13 (1): NE411_17260 (GlgB) [WEF14639.1]
CBM50 (4): NE411_01140 [WEF16516.1]; NE411_15165 (SpoviD) [WEF14243.1]; NE411_01105 [WEF16510.1]; NE411_14980 (ExsA) [WEF14207.1]
CBM50+CBM50 (1): NE411_11260 [WEF18382.1]
CBM50+CBM50+GH18 (1): NE411_10465 [WEF18231.1]
CBM68+CBM48+GH13 (1): NE411_16380 (PulA) [WEF14472.1]